Pathway: Sulfur metabolism - Hydrogenovibrio marinus
KEGG pathway hmar00920
Organism: Hydrogenovibrio marinus (Prokaryotes > Bacteria > other Gammaproteobacteria > Hydrogenovibrio)
Derived from the reference map by orthology, which does not show that the pathway is active here.
Class: Metabolism > Energy metabolism

Sulfur is an essential element for life and the metabolism of organic sulfur compounds plays an important role in the global sulfur cycle. Sulfur occurs in various oxidation states ranging from +6 in sulfate to -2 in sulfide (H2S). Sulfate reduction can occur in both an energy consuming assimilatory pathway and an energy producing dissimilatory pathway. The assimilatory pathway, which is found in a wide range of organisms, produces reduced sulfur compounds for the biosynthesis of S-containing amino acids and does not lead to direct excretion of sulfide. In the dissimilatory pathway, which is restricted to obligatory anaerobic bacterial and archaeal lineages, sulfate (or sulfur) is the terminal electron acceptor of the respiratory chain producing large quantities of inorganic sulfide. Both pathways start from the activation of sulfate by reaction with ATP to form adenylyl sulfate (APS). In the assimilatory pathway APS is converted to 3'-phosphoadenylyl sulfate (PAPS) and then reduced to sulfite, and sulfite is further reduced to sulfide by the assimilatory sulfite reductase. In the dissimilatory pathway APS is directly reduced to sulfite, and sulfite is further reduced to sulfide by the dissimilatory sulfite reductase. The capacity for oxidation of sulfur is quite widespread among bacteria and archaea, comprising phototrophs and chemolithoautotrophs. The SOX (sulfur-oxidation) system is a well-known sulfur oxidation pathway and is found in both photosynthetic and non-photosynthetic sulfur-oxidizing bacteria. Green sulfur bacteria and purple sulfur bacteria carry out anoxygenic photosynthesis with reduced sulfur compounds such as sulfide and elemental sulfur, as well as thiosulfate (in some species with the SOX system), as the electron donor for photoautotrophic growth. In some chemolithoautotrophic sulfur oxidizers (such as Thiobacillus denitrificans), it has been suggested that dissimilatory sulfur reduction enzymes operate in the reverse direction, forming a sulfur oxidation pathway from sulfite to APS and then to sulfate.

Assimilatory sulfate reduction, sulfate => H2S (module M00176, partly present)
1. Sulfate <=> Adenylyl sulfate. ATP + Sulfate <=> Diphosphate + Adenylyl sulfate (R00529, EC 2.7.7.4). Catalysed by sulfate adenylyltransferase subunit 1: cysN (HVMH_0816); sulfate adenylyltransferase subunit 2: cysD (HVMH_0815).
2. Adenylyl sulfate => 3'-Phosphoadenylyl sulfate. Reaction R00509. No gene is listed for this step.
3. 3'-Phosphoadenylyl sulfate => Sulfite. Thioredoxin + 3'-Phosphoadenylyl sulfate <=> Thioredoxin disulfide + Sulfite + Adenosine 3',5'-bisphosphate (R02021, EC 1.8.4.8). Catalysed by phosphoadenosine phosphosulfate reductase: cysH (HVMH_0818).
4. Sulfite <=> Hydrogen sulfide. Hydrogen sulfide + 3 NADP+ + 3 H2O <=> Sulfite + 3 NADPH + 3 H+ (R00858, EC 1.8.1.2). Catalysed by sulfite reductase (NADPH) flavoprotein alpha-component: cysJ (HVMH_0812), HVMH_2013; sulfite reductase (NADPH) hemoprotein beta-component: cysI (HVMH_0813).

Further reactions
- L-Serine => O-Acetyl-L-serine. L-Serine + Acetyl-CoA <=> O-Acetyl-L-serine + CoA (R00586, EC 2.3.1.30). Catalysed by serine O-acetyltransferase: cysE (HVMH_0755).
- Thiosulfate => Sulfate. Thiosulfate + 5 H2O + 8 Ferricytochrome c <=> 2 Sulfate + 8 Ferrocytochrome c + 10 H+ (R10151). Catalysed by L-cysteine S-thiosulfotransferase: soxA (HVMH_0739); L-cysteine S-thiosulfotransferase: HVMH_0742; S-sulfosulfanyl-L-cysteine sulfohydrolase: soxB_1 (HVMH_0780), soxB_2 (HVMH_1723); sulfane dehydrogenase subunit SoxC: soxC (HVMH_0150); sulfur-oxidizing protein SoxY: soxY (HVMH_0741); sulfur-oxidizing protein SoxZ: HVMH_0740; S-disulfanyl-L-cysteine oxidoreductase SoxD: HVMH_0149.
- Hydrogen sulfide => Sulfur. Hydrogen sulfide + 2 Ferricytochrome c <=> Sulfur + 2 Ferrocytochrome c + 2 H+ (R09499, EC 1.8.2.3). Catalysed by sulfide dehydrogenase [flavocytochrome c] flavoprotein chain: fccB-2 (HVMH_0551); cytochrome subunit of sulfide dehydrogenase: HVMH_0552.
- O-Succinyl-L-homoserine + Hydrogen sulfide => Succinate + L-Homocysteine. O-Succinyl-L-homoserine + Hydrogen sulfide <=> L-Homocysteine + Succinate (R01288, EC 2.5.1.-). Catalysed by O-succinylhomoserine sulfhydrylase: metZ (HVMH_1583).
- Hydrogen sulfide => Polysulfide. n Hydrogen sulfide + n Quinone <=> Polysulfide + n Hydroquinone (R10152, EC 1.8.5.4). Catalysed by sulfide:quinone oxidoreductase: HVMH_1176, HVMH_1437.
- S-Sulfanylglutathione => Sulfite. S-Sulfanylglutathione + Oxygen + H2O <=> Glutathione + Sulfite (R08678, EC 1.13.11.18). Catalysed by sulfur dioxygenase: HVMH_1014.
- Thiosulfate => Sulfite. Thiosulfate + Cyanide ion <=> Sulfite + Thiocyanate (R01931, EC 2.8.1.1). Catalysed by thiosulfate/3-mercaptopyruvate sulfurtransferase: HVMH_2210.
- L-Homoserine => O-Succinyl-L-homoserine. Succinyl-CoA + L-Homoserine <=> CoA + O-Succinyl-L-homoserine (R01777, EC 2.3.1.46). Catalysed by homoserine O-acetyltransferase/O-succinyltransferase: metX (HVMH_0420).

Compounds on the reference map, across all species
Acetate; Succinate; 3'-Phosphoadenylyl sulfate; Adenosine 3',5'-bisphosphate; Sulfate; L-Serine; Acetaldehyde; Sulfur; Sulfite; L-Cysteine; L-Homocysteine; Adenylyl sulfate; Taurine; L-Homoserine; Hydrogen sulfide; Thiosulfate; Methanethiol; Dimethyl sulfide; O-Acetyl-L-serine; O-Succinyl-L-homoserine; Trithionate; Tetrathionate; 2-(Methylthio)ethanesulfonate; S,S-Dimethyl-beta-propiothetin; 3-(Methylthio)propanoate; Dimethyl sulfone; Dimethyl sulfoxide; Methanesulfonic acid; Alkanesulfonate; S-Sulfanylglutathione; Polysulfide; 3-(Methylthio)propanoyl-CoA; 3-(Methylthio)acryloyl-CoA; Protein-trisulfide

Modules complete in this genome
- Sulfur oxidation, SOX system, thiosulfate => sulfate (M00595)
- Sulfide oxidation, sulfide => sulfur (M00985)

Related pathways
- Glycine, serine and threonine metabolism; Cysteine and methionine metabolism; Methane metabolism; Other carbon fixation pathways
